Organism: Methanofollis aquaemaris N2F9704, genome GCF_017357525.1 (Euryarchaeota); 2 of 12 orthologous groups of one pathway present.

- MenH, 2-succinyl-6-hydroxy-2,4-cyclohexadiene-1-carboxylate synthase (COG0596; EC 4.2.99.20): RJ40_RS01275 (WP_265581539.1, 271 aa), RJ40_RS05170 (WP_265582286.1, 307 aa), RJ40_RS06540 (WP_265582542.1, 298 aa)
- MenE/FadK, O-succinylbenzoic acid-CoA ligase (COG0318; EC 6.2.1.26): RJ40_RS03690 (WP_265582007.1, 566 aa), RJ40_RS05540 (WP_265582356.1, 515 aa), RJ40_RS06710 (WP_265580091.1, 514 aa)
Not found in this genome: MenF (COG1169), MenD (COG1165), MenC (COG1441), MenB (COG0447), FadM (COG0824), MenA (COG1575), MqnA (COG1427), Add (COG1816), MtnN (COG0775), MqnD (COG2107)

Pathway or system: Menaquinone biosynthesis.
